One subsystem of EMBL GEMs Alcanivorax hongdengensis A 11 3, a genome-scale metabolic model of Alcanivorax hongdengensis A 11 3: 129 reactions and 120 genes.
The model file names no subsystems; reactions are grouped by the subsystem or pathway that their identifiers have in BiGG, VMH, KEGG or MetaCyc, so a group may be only a fragment of its pathway.

1. 4-amino-4-deoxychorismate synthase, EC 2.6.1.85
   Chorismate + L-Glutamine -> 4-amino-4-deoxychorismate + L-Glutamate  (cytosol)
   Genes: WP_008930020.1 and WP_008930534.1

2. 4-aminobenzoate synthase, EC 4.1.3.38
   4-amino-4-deoxychorismate -> 4-Aminobenzoate + H+ + Pyruvate  (cytosol)
   Genes: WP_008928076.1 or WP_008928077.1

3. 1-deoxy-D-xylulose 5-phosphate synthase, EC 2.2.1.7
   Glyceraldehyde 3-phosphate + H+ + Pyruvate -> CO2 + 1-deoxy-D-xylulose 5-phosphate  (cytosol)
   Genes: WP_008927257.1

4. 1-deoxy-D-xylulose reductoisomerase, EC 1.1.1.267
   1-deoxy-D-xylulose 5-phosphate + H+ + NADPH -> 2-C-methyl-D-erythritol 4-phosphate + NADP+  (cytosol)
   Genes: WP_008928272.1

5. 2-C-methyl-D-erythritol 4-phosphate cytidylyltransferase, EC 2.7.7.60
   2-C-methyl-D-erythritol 4-phosphate + CTP + H+ -> 4-(cytidine 5'-diphospho)-2-C-methyl-D-erythritol + Diphosphate  (cytosol)
   Genes: WP_040296748.1

6. 4-(cytidine 5'-diphospho)-2-C-methyl-D-erythritol kinase, EC 2.7.1.148
   4-(cytidine 5'-diphospho)-2-C-methyl-D-erythritol + ATP -> 2-phospho-4-(cytidine 5'-diphospho)-2-C-methyl-D-erythritol + ADP + H+  (cytosol)
   Genes: WP_008929182.1

7. 2-C-methyl-D-erythritol 2,4-cyclodiphosphate synthase, EC 4.6.1.12
   2-phospho-4-(cytidine 5'-diphospho)-2-C-methyl-D-erythritol -> 2-C-methyl-D-erythritol 2,4-cyclodiphosphate + CMP  (cytosol)
   Genes: WP_083851688.1

8. Pyridoxine 5'-phosphate synthase
   1-deoxy-D-xylulose 5-phosphate + NAD+ + O-Phospho-4-hydroxy-L-threonine -> CO2 + H+ + 2 H2O + NADH + Pyridoxine 5'-phosphate + Phosphate  (cytosol)
   Genes: WP_008928674.1 and WP_008929429.1

9. Pyridoxine 5'-phosphate oxidase, EC 1.4.3.5
   O2 + Pyridoxine 5'-phosphate -> Hydrogen peroxide + Pyridoxal 5'-phosphate  (cytosol)
   Genes: WP_008927313.1 or WP_008927414.1

10. D-alanine transaminase
   D-Alanine + Pyridoxal 5'-phosphate -> Pyridoxamine 5'-phosphate + Pyruvate  (cytosol)
   Genes: WP_008927269.1

11. Hypothetical enyme, EC 3.1.3.74
   H2O + Pyridoxamine 5'-phosphate -> Phosphate + Pyridoxamine  (cytosol)
   Genes: WP_008928431.1

12. Pyridoxamine 5'-phosphate oxidase, EC 1.4.3.5
   H2O + O2 + Pyridoxamine 5'-phosphate -> Hydrogen peroxide + Ammonium + Pyridoxal 5'-phosphate  (cytosol)
   Genes: WP_008927313.1 or WP_008927414.1

13. Alanine transaminase
   L-Alanine + Pyridoxal 5'-phosphate -> Pyridoxamine 5'-phosphate + Pyruvate  (cytosol)
   Genes: WP_008927269.1

14. Pyridoxal 5-phosphate phosphatase, EC 3.1.3.74
   H2O + Pyridoxal 5'-phosphate -> Phosphate + Pyridoxal  (cytosol)
   Genes: WP_008928431.1

15. Pyridoxal kinase, EC 2.7.1.35
   ATP + Pyridoxal -> ADP + H+ + Pyridoxal 5'-phosphate  (cytosol)

16. Pyridoxine 5-phosphate phosphatase, EC 3.1.3.74
   H2O + Pyridoxine 5'-phosphate -> Phosphate + Pyridoxine  (cytosol)
   Genes: WP_008928431.1

17. Thiazole phosphate synthesis
   ATP + L-Cysteine + 1-deoxy-D-xylulose 5-phosphate + L-Tyrosine -> 4-Methyl-5-(2-phosphoethyl)-thiazole + L-Alanine + AMP + CO2 + H+ + H2O + Diphosphate + 4-Hydroxy-benzyl alcohol  (cytosol)
   Genes: WP_008927260.1 or WP_008928928.1

18. Thiamine-phosphate diphosphorylase, EC 2.5.1.3
   2-Methyl-4-amino-5-hydroxymethylpyrimidine diphosphate + 4-Methyl-5-(2-phosphoethyl)-thiazole + H+ -> Diphosphate + Thiamin monophosphate  (cytosol)
   Genes: WP_008927824.1

19. Thiamine-phosphate kinase, EC 2.7.4.16
   ATP + Thiamin monophosphate -> ADP + Thiamine diphosphate  (cytosol)
   Genes: WP_008927260.1

20. Thiamin pyrophosphatase, EC 3.6.1.15
   H2O + Thiamine diphosphate -> H+ + Phosphate + Thiamin monophosphate  (cytosol)
   Genes: WP_008929755.1

21. Acidphosphatase, EC 3.1.3.2
   2 H2O + Thiamine diphosphate -> H+ + 2 Phosphate + Thiamin  (cytosol)

22. Thiazole phosphate synthesis
   ATP + Dehydroglycine + 1-deoxy-D-xylulose 5-phosphate + H+ + IscS with bound sulfur + NADPH -> 4-Methyl-5-(2-phosphoethyl)-thiazole + AMP + CO2 + 2 H2O + IscS sulfur acceptor protein + NADP+ + Diphosphate  (cytosol)

23. ISC Cysteine desulfuration
   L-Cysteine + IscS sulfur acceptor protein -> L-Alanine + IscS with bound sulfur  (cytosol)
   Genes: WP_008927673.1

24. MoaD sulfuration (nadh, assumed)
   IscS with bound sulfur + MoaD Protein with bound AMP + NADH -> AMP + IscS sulfur acceptor protein + MoaD Protein with thiocarboxylate + NAD+  (cytosol)
   Genes: WP_008927673.1 and WP_008929753.1

25. Molybdopterin synthase
   Cyclic pyranopterin monophosphate + Cu2+ + 2 MoaD Protein with thiocarboxylate -> 5 H+ + 2 MoaD Protein with carboxylate + Molybdopterin  (cytosol)
   Genes: WP_008929752.1 and WP_008929753.1

26. Molybdopterin synthase sulfurylase
   ATP + H+ + MoaD Protein with carboxylate -> MoaD Protein with bound AMP + Diphosphate  (cytosol)
   Genes: WP_040297363.1

27. Molybdopterin adenylyltransferase, EC 2.7.7.75
   ATP + H+ + Molybdopterin -> Adenylated molybdopterin + Diphosphate  (cytosol)
   Genes: WP_008928013.1

28. Bis-molybdenum cofactor synthase
   Molybdenum cofactor + Adenylated molybdopterin -> AMP + Bis-molybdenum cofactor + Cu2+  (cytosol)
   Genes: WP_008928012.1

29. Bis-molybdopterin guanine dinucleotide synthase (single GDP)
   Bis-molybdenum cofactor + GTP + H+ -> Bis-molybdopterin mono-guanine dinucleotide + Diphosphate  (cytosol)
   Genes: WP_008928247.1

30. Bis-molybdopterin guanine dinucleotide synthase
   Bis-molybdopterin mono-guanine dinucleotide + GTP + H+ -> Bis-molybdopterin guanine dinucleotide + Diphosphate  (cytosol)
   Genes: WP_008928247.1

31. Molybdenum cofactor synthase
   2 H+ + Molybdate + Adenylated molybdopterin -> AMP + Cu2+ + H2O + Molybdenum cofactor  (cytosol)
   Genes: WP_008928012.1

32. Dihydrofolate synthase, EC 6.3.2.17
   ATP + Dihydropteroate + L-Glutamate -> ADP + 7,8-Dihydrofolate + H+ + Phosphate  (cytosol)
   Genes: WP_008928487.1

33. Dihydrofolate reductase, EC 1.5.1.3
   7,8-Dihydrofolate + H+ + NADPH <-> NADP+ + 5,6,7,8-Tetrahydrofolate  (cytosol)
   Genes: WP_008927974.1 or WP_008928665.1

34. Gamma-glutamylcysteine synthetase, EC 6.3.2.2
   ATP + L-Cysteine + L-Glutamate -> ADP + Gamma-L-Glutamyl-L-cysteine + H+ + Phosphate  (cytosol)
   Genes: WP_008928571.1

35. Glutathione synthetase, EC 6.3.2.3
   ATP + Gamma-L-Glutamyl-L-cysteine + Glycine -> ADP + Reduced glutathione + H+ + Phosphate  (cytosol)
   Genes: WP_008930399.1

36. Formaldehyde glutathione ligase (spontaneous), EC 4.4.1.22
   Formaldehyde + Reduced glutathione <-> Hydroxymethylglutathione  (cytosol)
   Genes: none (spontaneous)

37. Formaldehyde dehydrogenase, EC 1.1.1, 1.1.1.284
   Hydroxymethylglutathione + NAD+ <-> S-Formylglutathione + H+ + NADH  (cytosol)
   Genes: WP_008929469.1

38. S-Formylglutathione hydralase, EC 3.1.2.12
   S-Formylglutathione + H2O -> Formate + Reduced glutathione + H+  (cytosol)
   Genes: WP_008929470.1

39. Glutathione oxidoreductase, EC 1.8.1.7
   Oxidized glutathione + H+ + NADPH <-> 2 Reduced glutathione + NADP+  (cytosol)
   Genes: WP_008929291.1

40. Glutamyl-tRNA synthetase, EC 6.1.1.24
   ATP + L-Glutamate + TRNA (Glu) -> AMP + L-Glutamyl-tRNA(Glu) + Diphosphate  (cytosol)
   Genes: WP_008927836.1 or WP_040297311.1

41. Glutamyl-tRNA reductase, EC 1.2.1.70
   L-Glutamyl-tRNA(Glu) + H+ + NADPH -> L-Glutamate 1-semialdehyde + NADP+ + TRNA (Glu)  (cytosol)
   Genes: WP_008929185.1

42. Glutamate-1-semialdehyde aminotransferase, EC 5.4.3.8
   L-Glutamate 1-semialdehyde <-> 5-Amino-4-oxopentanoate  (cytosol)
   Genes: WP_008927825.1

43. Porphobilinogen synthase, EC 4.2.1.24
   2 5-Amino-4-oxopentanoate -> H+ + 2 H2O + Porphobilinogen  (cytosol)
   Genes: WP_008927346.1

44. Hydroxymethylbilane synthase, EC 4.3.1.8
   H2O + 4 Porphobilinogen -> Hydroxymethylbilane + 4 Ammonium  (cytosol)
   Genes: WP_008927954.1

45. Uroporphyrinogen-III synthase, EC 4.2.1.75
   Hydroxymethylbilane -> H2O + Uroporphyrinogen III  (cytosol)
   Genes: WP_008927953.1

46. Uroporphyrinogen methyltransferase, EC 2.1.1.107
   2 S-Adenosyl-L-methionine + Uroporphyrinogen III -> 2 S-Adenosyl-L-homocysteine + Dihydrosirohydrochlorin + H+  (cytosol)
   Genes: WP_008927952.1 or WP_008929738.1

47. Sirohydrochlorin dehydrogenase (NAD), EC 1.3.1.76
   Dihydrosirohydrochlorin + NAD+ -> H+ + NADH + Sirohydrochlorin  (cytosol)
   Genes: WP_008929738.1

48. Sirohydrochlorin ferrochelatase, EC 4.99.1.4
   Fe2+ + Sirohydrochlorin -> 3 H+ + Siroheme  (cytosol)
   Genes: WP_008929738.1

49. Uroporphyrinogen decarboxylase (uroporphyrinogen III), EC 4.1.1.37
   4 H+ + Uroporphyrinogen III -> 4 CO2 + Coproporphyrinogen III  (cytosol)
   Genes: WP_008927466.1

50. Coproporphyrinogen oxidase (O2 required), EC 1.3.3.3
   Coproporphyrinogen III + 2 H+ + O2 -> 2 CO2 + 2 H2O + Protoporphyrinogen IX  (cytosol)
   Genes: WP_008928958.1

51. Protoporphyrinogen oxidase (aerobic), EC 1.3.3.4
   1.5 O2 + Protoporphyrinogen IX -> 3 H2O + Protoporphyrin  (cytosol)
   Genes: WP_008927822.1 or WP_008929187.1

52. Ferrochelatase, EC 4.99.1.1
   Fe2+ + Protoporphyrin -> 2 H+ + Protoheme  (cytosol)
   Genes: WP_008927445.1

53. Heme O synthase, EC 2.5.1.-
   Farnesyl diphosphate + H2O + Protoheme -> Heme O + Diphosphate  (cytosol)
   Genes: WP_008927707.1

54. Oxygen Independent coproporphyrinogen-III oxidase, EC 1.3.99.22
   2 S-Adenosyl-L-methionine + Coproporphyrinogen III -> 2 CO2 + 2 5'-Deoxyadenosine + 2 L-Methionine + Protoporphyrinogen IX  (cytosol)
   Genes: WP_008929242.1 or WP_040296973.1

55. 5'-deoxyadenosine nuclosidase
   5'-Deoxyadenosine + H2O -> 5'-deoxyribose + Adenine  (cytosol)

56. O-Phospho-4-hydroxy-L-threonine:2-oxoglutarate aminotransferase, EC 2.6.1.52
   L-Glutamate + 2-Oxo-3-hydroxy-4-phosphobutanoate <-> 2-Oxoglutarate + O-Phospho-4-hydroxy-L-threonine  (cytosol)
   Genes: WP_008929886.1

57. S-adenosylmethione:2-demthylmenaquinole methyltransferase (menaquinone 8), EC 2.1.1.163
   2-Demethylmenaquinol 8 + S-Adenosyl-L-methionine -> S-Adenosyl-L-homocysteine + H+ + Menaquinol 8  (cytosol)
   Genes: WP_008927486.1 or WP_008929326.1

58. 4-amino-2-methyl-5-phosphomethylpyrimidine synthetase
   5-amino-1-(5-phospho-D-ribosyl)imidazole + H2O -> 4-Amino-2-methyl-5-phosphomethylpyrimidine + 2 Formate + 4 H+  (cytosol)
   Genes: WP_040296578.1

59. Phosphomethylpyrimidine kinase, EC 2.7.4.7
   4-Amino-2-methyl-5-phosphomethylpyrimidine + ATP -> 2-Methyl-4-amino-5-hydroxymethylpyrimidine diphosphate + ADP  (cytosol)
   Genes: WP_008927823.1 or WP_008927824.1

60. 2-Methyl-4-amino-5-hydroxymethylpyrimidine diphosphatase
   2-Methyl-4-amino-5-hydroxymethylpyrimidine diphosphate + H2O -> 4-Amino-2-methyl-5-phosphomethylpyrimidine + H+ + Phosphate  (cytosol)
   Genes: WP_008929755.1

61. 4-amino-2-methyl-5-phosphomethylpyrimidine synthetase
   5-amino-1-(5-phospho-D-ribosyl)imidazole + H2O + NAD+ -> 4-Amino-2-methyl-5-phosphomethylpyrimidine + 2 Formate + 3 H+ + NADH  (cytosol)
   Genes: WP_040296578.1

62. Aspartate 1-decarboxylase, EC 4.1.1.15
   L-Aspartate + H+ -> Beta-Alanine + CO2  (cytosol)
   Genes: WP_008927845.1

63. Pantothenate synthase, EC 6.3.2.1
   Beta-Alanine + ATP + (R)-Pantoate -> AMP + H+ + (R)-Pantothenate + Diphosphate  (cytosol)
   Genes: WP_008927844.1

64. Pantothenate kinase, EC 2.7.1.33
   ATP + (R)-Pantothenate -> D-4'-Phosphopantothenate + ADP + H+  (cytosol)
   Genes: WP_008930554.1

65. Phosphopantothenate-cysteine ligase, EC 6.3.2.5
   D-4'-Phosphopantothenate + CTP + L-Cysteine -> N-((R)-4-Phosphopantothenoyl)-L-cysteine + CMP + H+ + Diphosphate  (cytosol)
   Genes: WP_008928994.1

66. Phosphopantothenoylcysteine decarboxylase, EC 4.1.1.36
   N-((R)-4-Phosphopantothenoyl)-L-cysteine + H+ -> CO2 + Pantetheine 4'-phosphate  (cytosol)
   Genes: WP_008928994.1

67. Pantetheine-phosphate adenylyltransferase, EC 2.7.7.3
   ATP + H+ + Pantetheine 4'-phosphate -> Dephospho-CoA + Diphosphate  (cytosol)
   Genes: WP_008930160.1

68. Dephospho-CoA kinase, EC 2.7.1.24
   ATP + Dephospho-CoA -> ADP + CoA + H+  (cytosol)
   Genes: WP_008929105.1

69. L-aspartate oxidase, EC 1.4.3.16
   L-Aspartate + O2 -> H+ + Hydrogen peroxide + Iminoaspartate  (cytosol)
   Genes: WP_008929441.1

70. Quinolinate synthase, EC 2.5.1.72
   Dihydroxyacetone phosphate + Iminoaspartate -> 2 H2O + Phosphate + Quinolinate  (cytosol)
   Genes: WP_008929351.1

71. Nicotinate-nucleotide diphosphorylase (carboxylating), EC 2.4.2.19
   2 H+ + 5-Phospho-alpha-D-ribose 1-diphosphate + Quinolinate -> CO2 + Nicotinate D-ribonucleotide + Diphosphate  (cytosol)
   Genes: WP_008929100.1

72. Biotin synthase (ala-L producing)
   L-Cysteine + Dethiobiotin -> L-Alanine + Biotin + 2 H+  (cytosol)
   Genes: WP_008927455.1

73. Biotin synthase, EC 2.8.1.6
   Dethiobiotin + 2 Sulfur <-> Biotin + Hydrogen sulfide  (cytosol)

74. Biotin synthase, EC 2.8.1.6
   S-Adenosyl-L-methionine + Dethiobiotin + Sulfur -> Biotin + 5'-Deoxyadenosine + H+ + L-Methionine  (cytosol)
   Genes: WP_008927455.1

75. Chorismate pyruvate lyase, EC 4.1.3.40
   Chorismate -> 4-Hydroxybenzoate + Pyruvate  (cytosol)
   Genes: WP_008929913.1

76. Hydroxybenzoate octaprenyltransferase, EC 2.5.1.39
   4-Hydroxybenzoate + All-trans-Octaprenyl diphosphate -> 3-Octaprenyl-4-hydroxybenzoate + Diphosphate  (cytosol)
   Genes: WP_008929912.1

77. Octaprenyl-hydroxybenzoate decarboxylase, EC 4.1.1.98
   3-Octaprenyl-4-hydroxybenzoate + H+ -> 2-Octaprenylphenol + CO2  (cytosol)
   Genes: WP_008927352.1

78. 2-Octaprenylphenol hydroxylase
   2-Octaprenylphenol + 0.5 O2 -> 2-Octaprenyl-6-hydroxyphenol  (cytosol)
   Genes: WP_008927488.1

79. Cyclic pyranopterin monophosphate synthase, EC 4.1.99.18
   GTP + H2O -> Cyclic pyranopterin monophosphate + Diphosphate  (cytosol)
   Genes: WP_008927995.1 and WP_008929754.1

80. 3,4-Dihydroxy-2-butanone-4-phosphate synthase, EC 4.1.99.12
   D-Ribulose 5-phosphate -> 3,4-dihydroxy-2-butanone 4-phosphate + Formate + H+  (cytosol)
   Genes: WP_008927263.1

81. Riboflavin synthase, EC 2.5.1.78
   4-(1-D-Ribitylamino)-5-aminouracil + 3,4-dihydroxy-2-butanone 4-phosphate -> 6,7-Dimethyl-8-(1-D-ribityl)lumazine + 2 H2O + Phosphate  (cytosol)
   Genes: WP_008927262.1

82. Riboflavin synthase, EC 2.5.1.9
   2 6,7-Dimethyl-8-(1-D-ribityl)lumazine -> 4-(1-D-Ribitylamino)-5-aminouracil + Riboflavin  (cytosol)
   Genes: WP_008927264.1

83. Riboflavin kinase, EC 2.7.1.26
   ATP + Riboflavin -> ADP + FMN + H+  (cytosol)
   Genes: WP_008928916.1

84. FMN adenylyltransferase, EC 2.7.7.2
   ATP + FMN + H+ -> FAD + Diphosphate  (cytosol)
   Genes: WP_008928916.1

85. FMN reductase, EC 1.5.1.42
   FMN + H+ + NADH -> Reduced FMN + NAD+  (cytosol)
   Genes: WP_008928683.1 or WP_008929907.1

86. FMN reductase, EC 1.5.1.39
   FMN + H+ + NADPH -> Reduced FMN + NADP+  (cytosol)
   Genes: WP_008929907.1

87. 1-hydroxy-2-methyl-2-(E)-butenyl 4-diphosphate reductase (dmpp), EC 1.17.1.2
   H+ + 1-hydroxy-2-methyl-2-(E)-butenyl 4-diphosphate + NADH -> Dimethylallyl diphosphate + H2O + NAD+  (cytosol)
   Genes: WP_008928920.1 or WP_008929891.1

88. Dimethylallyltranstransferase, EC 2.5.1.1
   Dimethylallyl diphosphate + Isopentenyl diphosphate -> Geranyl diphosphate + Diphosphate  (cytosol)
   Genes: WP_008927256.1

89. Geranyltranstransferase, EC 2.5.1.10
   Geranyl diphosphate + Isopentenyl diphosphate -> Farnesyl diphosphate + Diphosphate  (cytosol)
   Genes: WP_008927256.1

90. Octaprenyl pyrophosphate synthase, EC 2.5.1.90
   Farnesyl diphosphate + 5 Isopentenyl diphosphate -> All-trans-Octaprenyl diphosphate + 5 Diphosphate  (cytosol)
   Genes: WP_008928909.1

91. 1,4-dihydroxy-2-naphthoate octaprenyltransferase
   1,4-Dihydroxy-2-naphthoate + All-trans-Octaprenyl diphosphate -> 2-Demethylmenaquinone 8 + CO2 + H+ + Diphosphate  (cytosol)

92. S-adenosylmethione:2-demethylmenaquinone methyltransferase
   2-Demethylmenaquinone 8 + S-Adenosyl-L-methionine -> S-Adenosyl-L-homocysteine + H+ + Menaquinone 8  (cytosol)
   Genes: WP_008927486.1 or WP_008930256.1

93. Undecaprenyl diphosphate synthase, EC 2.5.1, 2.5.1.31, 2.5.1.
   Farnesyl diphosphate + 8 Isopentenyl diphosphate -> 8 Diphosphate + Undecaprenyl diphosphate  (cytosol)
   Genes: WP_008928270.1

94. Isopentenyl-diphosphate D-isomerase, EC 5.3.3.2
   Isopentenyl diphosphate <-> Dimethylallyl diphosphate  (cytosol)
   Genes: WP_008929587.1

95. Erythrose 4-phosphate dehydrogenase, EC 1.2.1.72
   D-Erythrose 4-phosphate + H2O + NAD+ <-> 4-Phospho-D-erythronate + 2 H+ + NADH  (cytosol)
   Genes: WP_008930452.1 or WP_008930559.1

96. Erythronate 4-phosphate (4per) dehydrogenase, EC 1.1.1.290
   4-Phospho-D-erythronate + NAD+ <-> H+ + NADH + 2-Oxo-3-hydroxy-4-phosphobutanoate  (cytosol)
   Genes: WP_008928311.1

97. Glutathione hydralase (periplasmic), EC 3.4.19, 3.4.19.13
   Reduced glutathione + H2O -> Cys-Gly + L-Glutamate  (periplasm)
   Genes: WP_008930159.1

98. GTP cyclohydrolase I, EC 3.5.4.16
   GTP + H2O -> 2-Amino-4-hydroxy-6-(erythro-1,2,3-trihydroxypropyl)dihydropteridine triphosphate + Formate + H+  (cytosol)

99. Dihydroneopterin triphosphate pyrophosphatase, EC 3.6.1.67
   2-Amino-4-hydroxy-6-(erythro-1,2,3-trihydroxypropyl)dihydropteridine triphosphate + H2O -> Dihydroneopterin monophosphate + H+ + Diphosphate  (cytosol)
   Genes: WP_008927981.1 or WP_008929107.1 or WP_008929315.1

100. Dihydroneopterin monophosphate dephosphorylase, EC 3.6.1.-
   Dihydroneopterin monophosphate + H2O -> Dihydroneopterin + Phosphate  (cytosol)
   Genes: WP_008927981.1 or WP_008929315.1 or WP_040297188.1

101. GTP cyclohydrolase II (25drapp), EC 3.5.4.25
   GTP + 3 H2O -> 2,5-Diamino-6-(ribosylamino)-4-(3H)-pyrimidinone 5'-phosphate + Formate + 2 H+ + Diphosphate  (cytosol)

102. Diaminohydroxyphosphoribosylaminopryrimidine deaminase (25drapp), EC 3.5.4.26
   2,5-Diamino-6-(ribosylamino)-4-(3H)-pyrimidinone 5'-phosphate + H+ + H2O -> 5-Amino-6-(5'-phosphoribosylamino)uracil + Ammonium  (cytosol)
   Genes: WP_008927265.1

103. 5-amino-6-(5-phosphoribosylamino)uracil reductase, EC 1.1.1.193
   5-Amino-6-(5'-phosphoribosylamino)uracil + H+ + NADPH -> 5-Amino-6-(5'-phosphoribitylamino)uracil + NADP+  (cytosol)
   Genes: WP_008927265.1

104. Pyrimidine phosphatase, EC 3.1.3.-
   5-Amino-6-(5'-phosphoribitylamino)uracil + H2O -> 4-(1-D-Ribitylamino)-5-aminouracil + Phosphate  (cytosol)

105. GTP diphosphokinase, EC 2.7.6.5
   ATP + GTP -> AMP + Guanosine 3'-diphosphate 5'-triphosphate + H+  (cytosol)
   Genes: WP_008927333.1 or WP_008929424.1

106. Guanosine-5'-triphosphate,3'-diphosphate diphosphatase, EC 3.6.1.40
   Guanosine 3'-diphosphate 5'-triphosphate + H2O -> H+ + Phosphate + Guanosine 3',5'-bis(diphosphate)  (cytosol)
   Genes: WP_008927349.1

107. Guanosine-3',5'-bis(diphosphate) 3'-diphosphatase, EC 3.1.7.2
   H2O + Guanosine 3',5'-bis(diphosphate) -> GDP + Diphosphate  (cytosol)
   Genes: WP_008928980.1

108. Hydroxyethylthiazole kinase, EC 2.7.1.50
   4-Methyl-5-(2-hydroxyethyl)-thiazole + ATP -> 4-Methyl-5-(2-phosphoethyl)-thiazole + ADP + H+  (cytosol)

109. Hydroxymethylpyrimidine kinase (ATP), EC 2.7.1.49
   4-Amino-5-hydroxymethyl-2-methylpyrimidine + ATP -> 4-Amino-2-methyl-5-phosphomethylpyrimidine + ADP + H+  (cytosol)
   Genes: WP_008927823.1 or WP_008927824.1 or WP_008928190.1

110. 1-hydroxy-2-methyl-2-(E)-butenyl 4-diphosphate reductase (ipdp), EC 1.17.1.2
   H+ + 1-hydroxy-2-methyl-2-(E)-butenyl 4-diphosphate + NADH -> H2O + Isopentenyl diphosphate + NAD+  (cytosol)
   Genes: WP_008928920.1 or WP_008929891.1

111. Lipoyl(octanoyl) transferase
   H+ + Octanoyl-ACP (n-C8:0ACP) -> Acyl carrier protein + Octanoate (protein bound)  (cytosol)
   Genes: WP_008927779.1

112. Lipoate synthase
   [4Fe-4S] iron-sulfur cluster + 2 S-Adenosyl-L-methionine + H+ + NAD+ + Octanoate (protein bound) -> [2Fe-2S] iron-sulfur cluster + 2 5'-Deoxyadenosine + 2 Fe2+ + Lipoate (protein bound) + 2 L-Methionine + NADH  (cytosol)
   Genes: WP_008927780.1

113. Biotin synthase
   [2Fe-2S] iron-sulfur cluster + S-Adenosyl-L-methionine + Dethiobiotin -> [2Fe-1S] desulfurated iron-sulfur cluster + Biotin + 5'-Deoxyadenosine + H+ + L-Methionine  (cytosol)
   Genes: WP_008927455.1

114. SUF [2Fe-2S] regeneration
   [2Fe-1S] desulfurated iron-sulfur cluster + ATP + H2O + SufBCD scaffold complex + SufSE with bound sulfur -> ADP + 5 H+ + Phosphate + SufBCD with bound [2Fe-2S] cluster + SufSE sulfur acceptor complex  (cytosol)
   Genes: WP_008927665.1 and WP_008927666.1 and WP_008927667.1 and WP_008927671.1 and WP_051011730.1

115. SUF [2Fe-2S] Synthesis II
   ATP + FADH2 + 2 Fe2+ + H2O + SufBCD with bound [2Fe-2S] cluster + 2 SufSE with bound sulfur -> ADP + FAD + 7 H+ + Phosphate + SufBCD with two bound [2Fe-2S] clusters + 2 SufSE sulfur acceptor complex  (cytosol)

116. SUF [4Fe-4S] Reduction
   FADH2 + 2 H+ + SufBCD with two bound [2Fe-2S] clusters -> FAD + SufBCD with bound [4Fe-4S] cluster  (cytosol)
   Genes: WP_008927665.1 and WP_008927666.1 and WP_008927667.1

117. SUF [4Fe-4S] Transfer
   4 H+ + SufBCD with bound [4Fe-4S] cluster -> [4Fe-4S] iron-sulfur cluster + SufBCD scaffold complex  (cytosol)
   Genes: WP_008927665.1 and WP_008927666.1 and WP_008927667.1 and WP_008927669.1

118. SUF Cysteine desulfuration
   L-Cysteine + SufSE sulfur acceptor complex -> L-Alanine + SufSE with bound sulfur  (cytosol)
   Genes: WP_008927671.1 and WP_051011730.1

119. SUF [2Fe-2S] Transfer
   4 H+ + SufBCD with bound [2Fe-2S] cluster -> [2Fe-2S] iron-sulfur cluster + SufBCD scaffold complex  (cytosol)
   Genes: WP_008927665.1 and WP_008927666.1 and WP_008927667.1 and WP_008927669.1

120. 3-methyl-2-oxobutanoate hydroxymethyltransferase, EC 2.1.2.11
   3-Methyl-2-oxobutanoate + H2O + 5,10-Methylenetetrahydrofolate -> 2-Dehydropantoate + 5,6,7,8-Tetrahydrofolate  (cytosol)
   Genes: WP_008927433.1 or WP_008927843.1

121. 2-dehydropantoate 2-reductase, EC 1.1.1.169
   2-Dehydropantoate + H+ + NADPH -> NADP+ + (R)-Pantoate  (cytosol)
   Genes: WP_008928357.1 or WP_008929087.1

122. NAD diphosphatase, EC 3.6.1.9
   H2O + NAD+ -> AMP + 2 H+ + NMN  (cytosol)
   Genes: WP_008928187.1 or WP_008928528.1

123. Nicotinamide-nucleotide adenylyltransferase, EC 2.7.7.18
   ATP + H+ + NMN -> NAD+ + Diphosphate  (cytosol)
   Genes: WP_008927768.1

124. NAD kinase, EC 2.7.1.23
   ATP + NAD+ -> ADP + H+ + NADP+  (cytosol)
   Genes: WP_008928158.1

125. NAD synthase (nh3), EC 6.3.1.5
   ATP + Deamino-NAD+ + Ammonium -> AMP + H+ + NAD+ + Diphosphate  (cytosol)
   Genes: WP_008928931.1

126. Nmn hydrolysis, EC 3.1.3.5
   H2O + NMN -> Phosphate + N Ribosylnicotinamide C11H15N2O5  (extracellular space)
   Genes: WP_008930313.1

127. Naphthoate synthase, EC 4.1.3.36
   O-Succinylbenzoyl-CoA -> CoA + 1,4-Dihydroxy-2-naphthoate  (cytosol)
   Genes: WP_008927367.1

128. Ribosylnicotinamide kinase, EC 2.7.1.22
   ATP + N Ribosylnicotinamide C11H15N2O5 -> ADP + H+ + NMN  (cytosol)
   Genes: WP_008927208.1

129. Tyrosine lyase, EC 4.1.99.19
   S-Adenosyl-L-methionine + NADPH + L-Tyrosine -> P-Cresol + 5'-Deoxyadenosine + Dehydroglycine + H+ + L-Methionine + NADP+  (cytosol)
   Genes: WP_008929025.1

Genes: WP_008929755.1, WP_008928076.1, WP_008928077.1, WP_008930020.1, WP_008930534.1, WP_008927269.1, WP_008927486.1, WP_008929326.1, WP_008930256.1, WP_040296578.1, WP_008927265.1, WP_008927845.1, WP_008929441.1, WP_008928012.1, WP_008928247.1, WP_008927455.1, WP_008929182.1, WP_008929913.1, WP_008927995.1, WP_008929754.1, WP_008928958.1, WP_008929242.1, WP_040296973.1, WP_008927263.1, WP_008927974.1, WP_008928665.1, WP_008928487.1, WP_008927256.1, WP_008928920.1, WP_008929891.1, WP_008927981.1, WP_008929315.1, WP_040297188.1, WP_008929107.1, WP_008929105.1, WP_008928357.1, WP_008929087.1, WP_008928272.1, WP_008927257.1, WP_008930452.1, WP_008930559.1, WP_008929469.1, WP_008927445.1, WP_008928916.1, WP_008928683.1, WP_008929907.1, WP_008927825.1, WP_008928571.1, WP_008929185.1, WP_008927836.1, WP_040297311.1, WP_008929291.1, WP_008930159.1, WP_008930399.1, WP_008927349.1, WP_008927333.1, WP_008929424.1, WP_008929912.1, WP_008927707.1, WP_008927954.1, WP_008927823.1, WP_008927824.1, WP_008928190.1, WP_008928431.1, WP_008927673.1, WP_008929587.1, WP_008927779.1, WP_008927780.1, WP_083851688.1, WP_040296748.1, WP_008929753.1, WP_008927433.1, WP_008927843.1, WP_008928013.1, WP_008929752.1, WP_040297363.1, WP_008928187.1, WP_008928528.1, WP_008928158.1, WP_008928931.1, WP_008927768.1, WP_008930313.1, WP_008929100.1, WP_008927367.1, WP_008928909.1, WP_008929886.1, WP_008927352.1, WP_008927488.1, WP_008927844.1, WP_008927313.1, WP_008927414.1, WP_008928674.1, WP_008929429.1, WP_008928311.1, WP_008930554.1, WP_008927346.1, WP_008928994.1, WP_008928980.1, WP_008927822.1, WP_008929187.1, WP_008930160.1, WP_008929351.1, WP_008927262.1, WP_008927264.1, WP_008927208.1, WP_008927665.1, WP_008927666.1, WP_008927667.1, WP_008927671.1, WP_051011730.1, WP_008927669.1, WP_008929470.1, WP_008929738.1, WP_008927260.1, WP_008928928.1, WP_008929025.1, WP_008928270.1, WP_008927952.1, WP_008927953.1, WP_008927466.1

Subsystem: Cofactor and Prosthetic Group Biosynthesis